Pathway: Teichoic acid biosynthesis - Enterobacteriaceae bacterium S05
KEGG pathway ebu00552
Organism: Enterobacteriaceae bacterium S05 (Prokaryotes > Bacteria > Enterobacteria > unclassified Enterobacteriaceae)
Genes are placed on KEGG's reference pathway by orthology. The organism may not use every step.
Class: Metabolism > Glycan biosynthesis and metabolism

Teichoic acids (TAs) are a class of cell surface glycopolymers found in the cell wall of Gram-positive bacteria. They are anionic polymers consisting of glycerol phosphate (GroP) or ribitol phosphate (RboP) repeat units linked by phosphodiester bonds. There are two types of teichoic acids: wall teichoic acid (WTA), which is attached to peptidoglycan by a disaccharide linkage unit, and lipoteichoic acid (LTA), which is attached to the plasma membrane by the Glc-DAG anchor. The repat units of both WTA and LTA may further be modified by glycosyl residues and/or D-alanine esters, generating structural variations.

Reactions:
  di-trans,poly-cis-Undecaprenyl diphosphate => di-trans,poly-cis-Undecaprenyl phosphate. di-trans,poly-cis-Undecaprenyl diphosphate + H2O <=> di-trans,poly-cis-Undecaprenyl phosphate + Orthophosphate (R05627, EC 3.6.1.27). Catalysed by undecaprenyl-diphosphatase: CUC76_18990; undecaprenyl-diphosphatase: CUC76_06960, CUC76_21350.
  UDP-N-acetyl-D-glucosamine + di-trans,poly-cis-Undecaprenyl phosphate => N-Acetyl-alpha-D-glucosaminyl-diphospho-ditrans,octacis-undecaprenol. UDP-N-acetyl-D-glucosamine + di-trans,poly-cis-Undecaprenyl phosphate <=> N-Acetyl-alpha-D-glucosaminyl-diphospho-ditrans,octacis-undecaprenol + UMP (R12859, EC 2.7.8.33). Catalysed by UDP-GlcNAc:undecaprenyl-phosphate/decaprenyl-phosphate GlcNAc-1-phosphate transferase: CUC76_14690.
